GDP-L-fucose biosynthesis via de novo pathway in Mesorhizobium wenxiniae

Class: Nucleotide-sugar biosynthesis. Proteins placed by automatic annotation (unreviewed entries).

Sub-pathway: GDP-L-fucose from GDP-alpha-D-mannose
Step 2 of 2: GDP-L-fucose synthase (EC 1.1.1.271). Genes: fcl (CIT31_01970, A0A271KN32)
  GDP-beta-L-fucose + NADP(+) = GDP-4-dehydro-alpha-D-rhamnose + NADPH + H(+) [RHEA:18885]
